Pathway: Sulfur metabolism - Agaricus bisporus var. burnettii JB137-S8
KEGG pathway abp00920
Organism: Agaricus bisporus var. burnettii JB137-S8 (Eukaryotes > Fungi > Basidiomycetes > Agaricomycetes)
The steps and any description are KEGG's general ones. This genome's genes are matched to them by orthology.
Class: Metabolism > Energy metabolism

## Assimilatory sulfate reduction, sulfate => H2S (module M00176, complete in this genome)
Step 1: Sulfate <=> Adenylyl sulfate. ATP + Sulfate <=> Diphosphate + Adenylyl sulfate (R00529, EC 2.7.7.4). Catalysed by sulfate adenylyltransferase: AGABI1DRAFT_112447 (AGABI1DRAFT112447).
Step 2: Adenylyl sulfate => 3'-Phosphoadenylyl sulfate. ATP + Adenylyl sulfate <=> ADP + 3'-Phosphoadenylyl sulfate (R00509, EC 2.7.1.25). Catalysed by adenylylsulfate kinase: AGABI1DRAFT_112607 (AGABI1DRAFT112607).
Step 3: 3'-Phosphoadenylyl sulfate => Sulfite. Thioredoxin + 3'-Phosphoadenylyl sulfate <=> Thioredoxin disulfide + Sulfite + Adenosine 3',5'-bisphosphate (R02021, EC 1.8.4.8). Catalysed by phosphoadenosine phosphosulfate reductase: AGABI1DRAFT_72675 (AGABI1DRAFT72675).
Step 4: Sulfite <=> Hydrogen sulfide. Hydrogen sulfide + 3 NADP+ + 3 H2O <=> Sulfite + 3 NADPH + 3 H+ (R00858, EC 1.8.1.2). Catalysed by sulfite reductase (NADPH) flavoprotein alpha-component: AGABI1DRAFT_73116 (AGABI1DRAFT73116); sulfite reductase (NADPH) hemoprotein beta-component: AGABI1DRAFT_55063 (AGABI1DRAFT55063).

## Further reactions
O-Acetyl-L-serine + Hydrogen sulfide => L-Cysteine. O-Acetyl-L-serine + Hydrogen sulfide <=> L-Cysteine + Acetate (R00897, EC 2.5.1.47). Catalysed by cysteine synthase: AGABI1DRAFT_112622 (AGABI1DRAFT112622), AGABI1DRAFT_98749 (AGABI1DRAFT98749); O-acetylhomoserine/O-acetylserine sulfhydrylase: AGABI1DRAFT_115905 (AGABI1DRAFT115905).
Sulfate <=> Adenylyl sulfate. ADP + Sulfate <=> Orthophosphate + Adenylyl sulfate (R00530, EC 2.7.7.5). Catalysed by sulfate adenylyltransferase (ADP) / ATP adenylyltransferase: AGABI1DRAFT_55635 (AGABI1DRAFT55635); sulfate adenylyltransferase (ADP) / adenylylsulfatase: AGABI1DRAFT_76327 (AGABI1DRAFT76327).
Adenylyl sulfate => Sulfate. Adenylyl sulfate + H2O <=> AMP + Sulfate (R00531, EC 3.6.2.1). Catalysed by sulfate adenylyltransferase (ADP) / adenylylsulfatase: AGABI1DRAFT_76327.
3'-Phosphoadenylyl sulfate => Adenylyl sulfate. 3'-Phosphoadenylyl sulfate + H2O <=> Adenylyl sulfate + Orthophosphate (R00508, EC 3.1.3.7). Catalysed by 3'(2'), 5'-bisphosphate nucleotidase: AGABI1DRAFT_123514 (AGABI1DRAFT123514), AGABI1DRAFT_41624 (AGABI1DRAFT41624).
Sulfite => Sulfate. Sulfite + Oxygen + H2O <=> Sulfate + Hydrogen peroxide (R00533, EC 1.8.3.1). Catalysed by sulfite oxidase: AGABI1DRAFT_86323 (AGABI1DRAFT86323).
O-Succinyl-L-homoserine + Hydrogen sulfide => Succinate + L-Homocysteine. O-Succinyl-L-homoserine + Hydrogen sulfide <=> L-Homocysteine + Succinate (R01288, EC 2.5.1.48). Catalysed by cystathionine gamma-synthase: AGABI1DRAFT_121903 (AGABI1DRAFT121903).
Hydrogen sulfide => S-Sulfanylglutathione. Hydrogen sulfide + Glutathione + Quinone <=> S-Sulfanylglutathione + Hydroquinone (R11929, EC 1.8.5.8). Catalysed by eukaryotic sulfide quinone oxidoreductase: AGABI1DRAFT_111296 (AGABI1DRAFT111296).
Thiosulfate => Sulfite. Thiosulfate + Cyanide ion <=> Sulfite + Thiocyanate (R01931, EC 2.8.1.1). Catalysed by thiosulfate/3-mercaptopyruvate sulfurtransferase: AGABI1DRAFT_110067 (AGABI1DRAFT110067).
L-Homoserine => O-Succinyl-L-homoserine. Succinyl-CoA + L-Homoserine <=> CoA + O-Succinyl-L-homoserine (R01777, EC 2.3.1.46). Catalysed by homoserine O-acetyltransferase/O-succinyltransferase: AGABI1DRAFT_123024 (AGABI1DRAFT123024).

## Modules complete in this genome
Assimilatory sulfate reduction, sulfate => H2S (M00176)
